Heme A biosynthesis in Martelella mediterranea

Class: Porphyrin-containing compound metabolism. Proteins placed by automatic annotation (unreviewed entries).

Sub-pathway: heme A from heme O
Step 1 of 1: heme a synthase (EC 1.17.99.9). Genes: ctaA (EDC90_102114, A0A4R3NUX0)
  Fe(II)-heme o + 2 A + H2O = Fe(II)-heme a + 2 AH2 [RHEA:63388]
